Pathway: Nicotinate and nicotinamide metabolism - Mammaliicoccus lentus
KEGG pathway mlen00760
Organism: Mammaliicoccus lentus (Prokaryotes > Bacteria > Bacilli > Mammaliicoccus)
Derived from the reference map by orthology, which does not show that the pathway is active here.
Class: Metabolism > Metabolism of cofactors and vitamins

NAD biosynthesis, aspartate => quinolinate => NAD (module M00115, complete in this genome):
1) L-Aspartate => Iminoaspartate. L-Aspartate + Oxygen <=> Iminoaspartate + Hydrogen peroxide (R00481, EC 1.4.3.16). Catalysed by L-aspartate oxidase: H3V22_08405.
2) Iminoaspartate => Quinolinate. Quinolinate + 2 H2O + Orthophosphate <=> Iminoaspartate + Glycerone phosphate (R04292, EC 2.5.1.72). Catalysed by quinolinate synthase: nadA (H3V22_08415).
3) Quinolinate => Nicotinate D-ribonucleotide. Nicotinate D-ribonucleotide + Diphosphate + CO2 <=> Quinolinate + 5-Phospho-alpha-D-ribose 1-diphosphate (R03348, EC 2.4.2.19). Catalysed by nicotinate-nucleotide pyrophosphorylase (carboxylating): nadC (H3V22_08410).
4) Nicotinate D-ribonucleotide <=> Deamino-NAD+. ATP + Nicotinate D-ribonucleotide <=> Diphosphate + Deamino-NAD+ (R03005, EC 2.7.7.18). Catalysed by nicotinate-nucleotide adenylyltransferase: nadD (H3V22_03035).
5) Deamino-NAD+ => NAD+. ATP + Deamino-NAD+ + Ammonia <=> AMP + Diphosphate + NAD+ (R00189, EC 6.3.1.5). Catalysed by NAD+ synthase: nadE (H3V22_04870).

Further reactions:
Succinate semialdehyde => Succinate. Succinate semialdehyde + NAD+ + H2O <=> Succinate + NADH + H+ (R00713, EC 1.2.1.16). Catalysed by succinate-semialdehyde dehydrogenase / glutarate-semialdehyde dehydrogenase: H3V22_04055, H3V22_08760.
Succinate semialdehyde => Succinate. Succinate semialdehyde + NADP+ + H2O <=> Succinate + NADPH + H+ (R00714, EC 1.2.1.16, 1.2.1.79). Catalysed by succinate-semialdehyde dehydrogenase / glutarate-semialdehyde dehydrogenase: H3V22_04055, H3V22_08760.
Nicotinate D-ribonucleotide <=> Nicotinate. Nicotinate D-ribonucleotide + Diphosphate + ADP + Orthophosphate <=> Nicotinate + 5-Phospho-alpha-D-ribose 1-diphosphate + ATP + H2O + H+ (R01724, EC 6.3.4.21). Catalysed by nicotinate phosphoribosyltransferase: H3V22_04875.
Nicotinate D-ribonucleoside <=> Nicotinate. Nicotinate D-ribonucleoside + Orthophosphate <=> Nicotinate + alpha-D-Ribose 1-phosphate + H+ (R02295, EC 2.4.2.1). Catalysed by purine-nucleoside phosphorylase: deoD (H3V22_05715).
Nicotinamide D-ribonucleotide <=> NAD+. ATP + Nicotinamide D-ribonucleotide <=> Diphosphate + NAD+ (R00137, EC 2.7.7.18). Catalysed by nicotinate-nucleotide adenylyltransferase: nadD.
NAD+ => NADP+. ATP + NAD+ <=> ADP + NADP+ (R00104, EC 2.7.1.23). Catalysed by NAD+ kinase: H3V22_03635, H3V22_13330.
NAD+ => Nicotinamide. NAD+ + Histone N6-acetyl-L-lysine + H2O <=> Nicotinamide + Histone-L-lysine + O-Acetyl-ADP-ribose + H+ (R10633, EC 2.3.1.286). Catalysed by NAD-dependent protein deacetylase/lipoamidase: H3V22_08690.
NAD+ => Nicotinamide. NAD+ + Protein N6-acetyl-L-lysine + H2O <=> Nicotinamide + Protein lysine + O-Acetyl-ADP-ribose + H+ (R10634, EC 2.3.1.286). Catalysed by NAD-dependent protein deacetylase/lipoamidase: H3V22_08690.
Nicotinamide-beta-riboside <=> Nicotinamide. Nicotinamide-beta-riboside + Orthophosphate <=> Nicotinamide + alpha-D-Ribose 1-phosphate (R02294, EC 2.4.2.1). Catalysed by purine-nucleoside phosphorylase: deoD.

Compounds on the reference map, across all species:
NAD+; NADP+; Pyruvate; Succinate; L-Aspartate; Glycerone phosphate; Fumarate; Nicotinamide; Propanoate; Succinate semialdehyde; Nicotinate; 4-Aminobutanoate; Nicotinamide D-ribonucleotide; Nicotine; Deamino-NAD+; 2,3-Dimethylmaleate; 6-Hydroxynicotinate; (S)-6-Hydroxynicotine; 2,5-Dihydroxypyridine; Nicotinate D-ribonucleotide; 6-Hydroxypseudooxynicotine; Maleic acid; Maleamate; Methylitaconate; 1-Methylnicotinamide; 2-Methyleneglutarate; (R)-6-Hydroxynicotine; 2,6-Dihydroxypyridine; Nicotinamide-beta-riboside; 2,3,6-Trihydroxypyridine; (2R,3S)-2,3-Dimethylmalate; Quinolinate; 6-Oxo-1,4,5,6-tetrahydronicotinate; Nicotinurate; Iminoaspartate; Nicotinate D-ribonucleoside; N1-Methyl-2-pyridone-5-carboxamide; N1-Methyl-4-pyridone-5-carboxamide; 1-Methylpyrrolinium; 2,6-Dihydroxynicotinate; 2,6-Dihydroxypseudooxynicotine; 4-Methylaminobutyrate; 2,6-Dihydroxy-N-methylmyosmine; Blue pigment; 2-Formylglutarate; (R)-Nicotine; (S)-2-(Hydroxymethyl)glutarate; N-Formylmaleamic acid; 4-Oxo-1-(3-pyridyl)-1-butanone; 3-Succinoylpyridine; 6-Hydroxy-3-succinoylpyridine; Pseudooxynicotine; 3,3'-Bipyridine-2,2',5,5',6,6'-hexol; 5-(N-Methyl-4,5-dihydro-1H-pyrrol-2-yl)pyridin-2-ol; N-Methylmyosmine

Modules complete in this genome:
NAD biosynthesis, aspartate => quinolinate => NAD (M00115)

Related pathways:
Citrate cycle (TCA cycle); Alanine, aspartate and glutamate metabolism; Tryptophan metabolism; Pyruvate metabolism; C5-Branched dibasic acid metabolism
